Organism: Gallus gallus

Inferred computationally, by protein orthology, from the curated human pathway; names of forms and residue numbers follow that pathway's proteins.

Steps, following the curated links (steps without a link are placed after those that make their inputs):

Reaction 1: DAG is metabolized by DAGL to 2-AG
DAG => 2AG + Fatty Acid
Takes place in: plasma membrane
Catalyst: Diacylglycerol lipase, monoacylglycerol lipase activity (EC 3.1.1.23)
Where:
  DAG = 1,2-diacyl-sn-glycerol
  2AG = 2-arachidonoylglycerol
  Diacylglycerol lipase = any of DAGLA, DAGLB
PMID: 19126434, 10348910
Follows, from another pathway: PLC-beta hydrolyses PIP2 to DAG and IP3; PLC beta-mediated PIP2 hydrolysis; PLC gamma 2-mediated PIP2 hydrolysis
Leads to: step 2

Reaction 2: 2-AG hydrolysis to arachidonate by MAGL
2AG [plasma membrane] + H2O [cytosol] => Glycerol [cytosol] + H+ [cytosol] + AA [plasma membrane]
Catalyst: MGLL [plasma membrane], monoacylglycerol lipase activity (EC 3.1.1.23)
Where:
  AA = arachidonate
PMID: 7295321, 18096503, 16116451, 11470505

Reaction 3: ABHD6,12 hydrolyse 3AG
3AG [plasma membrane] + H2O [cytosol] => Glycerol [cytosol] + H+ [cytosol] + AA [plasma membrane]
Catalyst: ABHD6,12 [plasma membrane], monoacylglycerol lipase activity (EC 3.1.1.23)
Where:
  3AG = 3-arachidonoyl-sn-glycerol
  ABHD6,12 = any of ABHD12, ABHD6
PMID: 21418147, 22969151

Participating genes (5): ABHD12, ABHD6, DAGLA, DAGLB, MGLL

Pathway: Arachidonate production from DAG
Reactome R-GGA-426048; GO: arachidonate metabolic process (GO:0019369)

Part of: Effects of PIP2 hydrolysis

PMID: 3102469, 6788766, 7295321, 11588122